A KEGG organism pathway
Organism: Pseudoduganella albidiflava (Prokaryotes > Bacteria > Betaproteobacteria > Pseudoduganella)
Genes are placed on KEGG's reference pathway by orthology. The organism may not use every step.
Only part of this genome's gene assignments is listed here.

Reaction sequence 1 (genes listed for only part of it)
(1) L-Leucine <=> 4-Methyl-2-oxopentanoate. L-Leucine + 2-Oxoglutarate <=> 4-Methyl-2-oxopentanoate + L-Glutamate (R01090, EC 2.6.1.42). Catalysed by branched-chain amino acid aminotransferase: EYF70_08660.
(2) 4-Methyl-2-oxopentanoate + Enzyme N6-(lipoyl)lysine => [Dihydrolipoyllysine-residue (2-methylpropanoyl)transferase] S-(3-methylbutanoyl)dihydrolipoyllysine. Reaction R07601 then R07602.
(3) [Dihydrolipoyllysine-residue (2-methylpropanoyl)transferase] S-(3-methylbutanoyl)dihydrolipoyllysine => 3-Methylbutanoyl-CoA + Enzyme N6-(dihydrolipoyl)lysine. Reaction R04097.
(4) Enzyme N6-(dihydrolipoyl)lysine => Enzyme N6-(lipoyl)lysine. Enzyme N6-(dihydrolipoyl)lysine + NAD+ <=> Enzyme N6-(lipoyl)lysine + NADH + H+ (R07618, EC 1.8.1.4). Catalysed by dihydrolipoyl dehydrogenase: lpdA (EYF70_03830), lpdA (EYF70_05980).
(5) From the product of step 3: 3-Methylbutanoyl-CoA => 3-Methylcrotonyl-CoA. Reaction R04095.
(6) 3-Methylcrotonyl-CoA => 3-Methylglutaconyl-CoA. ATP + 3-Methylcrotonyl-CoA + HCO3- <=> ADP + Orthophosphate + 3-Methylglutaconyl-CoA (R04138, EC 6.4.1.4). Catalysed by 3-methylcrotonyl-CoA carboxylase alpha subunit: EYF70_29465; 3-methylcrotonyl-CoA carboxylase beta subunit: EYF70_29495.
(7) 3-Methylglutaconyl-CoA <=> (S)-3-Hydroxy-3-methylglutaryl-CoA. (S)-3-Hydroxy-3-methylglutaryl-CoA <=> 3-Methylglutaconyl-CoA + H2O (R02085, EC 4.2.1.18). Catalysed by methylglutaconyl-CoA hydratase: EYF70_29490.
(8) (S)-3-Hydroxy-3-methylglutaryl-CoA => Acetoacetate. Reaction R01360.

Further reactions
* Acetyl-CoA <=> Acetoacetyl-CoA. 2 Acetyl-CoA <=> CoA + Acetoacetyl-CoA (R00238, EC 2.3.1.9). Catalysed by acetyl-CoA C-acetyltransferase: EYF70_29725.
* L-Valine <=> 3-Methyl-2-oxobutanoic acid. L-Valine + 2-Oxoglutarate <=> 3-Methyl-2-oxobutanoic acid + L-Glutamate (R01214, EC 2.6.1.42). Catalysed by branched-chain amino acid aminotransferase: EYF70_08660.
* 2-Methyl-3-oxopropanoate => Propanoyl-CoA. 2-Methyl-3-oxopropanoate + CoA + NAD+ <=> Propanoyl-CoA + CO2 + NADH + H+ (R00922, EC 1.2.1.27). Catalysed by malonate-semialdehyde dehydrogenase (acetylating) / methylmalonate-semialdehyde dehydrogenase: EYF70_23360.
* L-Isoleucine <=> (S)-3-Methyl-2-oxopentanoic acid. L-Isoleucine + 2-Oxoglutarate <=> (S)-3-Methyl-2-oxopentanoic acid + L-Glutamate (R02199, EC 2.6.1.42). Catalysed by branched-chain amino acid aminotransferase: EYF70_08660.
* L-3-Aminoisobutanoate <=> (S)-Methylmalonate semialdehyde. L-Alanine + (S)-Methylmalonate semialdehyde <=> Pyruvate + L-3-Aminoisobutanoate (R04187, EC 2.6.1.18). Catalysed by beta-alanine--pyruvate transaminase: EYF70_23370.

This pathway is Valine, leucine and isoleucine degradation - Pseudoduganella albidiflava.
KEGG pathway mali00280
Class: Metabolism > Amino acid metabolism
